# RNA processing > organelle machinery > RNA modification > C-to-U RNA editing > PPR-type RNA editing factor activities > RNA editing factor (SLG1)

Organism: Trifolium pratense
Source: MapMan bin assignment (PLAZA 5.0)

Genes assigned to this bin (1):
- TPR.G7783

Identifier: 16.11.3.3.4.31
Parent bin: RNA processing > organelle machinery > RNA modification > C-to-U RNA editing > PPR-type RNA editing factor activities
